MapMan bin: Coenzyme metabolism > iron-sulfur cluster assembly machinery > mitochondrial ISC system > transfer phase > scaffold protein (ISC-A)
Species: Lotus japonicus
Database: MapMan bin assignment (PLAZA 5.0)
Identifier: 7.11.2.2.1
Parent bin: Coenzyme metabolism > iron-sulfur cluster assembly machinery > mitochondrial ISC system > transfer phase

Genes assigned to this bin (1):
- Lj1g0011692
